Isopentenyl diphosphate biosynthesis via mevalonate pathway in Rhizoclosmatium globosum

Class: Isoprenoid biosynthesis. Proteins placed by automatic annotation (unreviewed entries).

Sub-pathway: isopentenyl diphosphate from (R)-mevalonate
Step 1 of 3: mevalonate kinase (EC 2.7.1.36). Genes: BCR33DRAFT_720380 (A0A1Y2BWK6)
  (R)-mevalonate + ATP = (R)-5-phosphomevalonate + ADP + H(+) [RHEA:17065]
Step 2 of 3: phosphomevalonate kinase (EC 2.7.4.2). Genes: BCR33DRAFT_759393 (A0A1Y2B9E0)
  (R)-5-phosphomevalonate + ATP = (R)-5-diphosphomevalonate + ADP [RHEA:16341]
Step 3 of 3: diphosphomevalonate decarboxylase (EC 4.1.1.33). Genes: BCR33DRAFT_718005 (A0A1Y2C704)
  (R)-5-diphosphomevalonate + ATP = isopentenyl diphosphate + ADP + CO2 + phosphate [RHEA:23732]
